One subsystem of Gut microbiome atlas model msp_0799, a genome-scale metabolic model of unclassified Bacteroides (metagenomic species pangenome msp_0799): 17 reactions.
The model file names no subsystems; reactions are grouped by the subsystem or pathway that their identifiers have in BiGG, VMH, KEGG or MetaCyc, so a group may be only a fragment of its pathway.

- H2O + NAD -> AMP + Nicotinamide ribonucleotide in the cytosol. NAD+ phosphohydrolase (EC 3.6.1.22, 3.6.1.9), no gene assigned.
- ATP + Nicotinamide ribonucleotide <-> NAD + PPi in the cytosol. ATP:nicotinamide-nucleotide adenylyltransferase (EC 2.7.7.1, 2.7.7.18), no gene assigned.
- H2O + Nicotinamide ribonucleotide -> NH3 + Nicotinate ribonucleotide in the cytosol. Nicotinamide-D-ribonucleotide amidohydrolase (EC 3.5.1.42), no gene assigned.
- PPi + Nicotinate ribonucleotide <-> H+ + PRPP + Niacin in the cytosol. Nicotinate D-ribonucleotide:pyrophosphate phosphoribosyltransferase (EC 2.4.2.11), no gene assigned.
- CO2 + PPi + Nicotinate ribonucleotide <-> 2 H+ + PRPP + Quinolinate in the cytosol. Nicotinate-nucleotide:pyrophosphate phosphoribosyltransferase (EC 2.4.2.19), no gene assigned.
- Phosphate + Nicotinate D-ribonucleoside <-> Niacin + Ribose 1-phosphate in the cytosol. Nicotinate D-ribonucleoside:orthophosphate ribosyltransferase (EC 2.4.2.1), no gene assigned.
- Phosphate + N-Ribosylnicotinamide <-> Nicotinamide + Ribose 1-phosphate in the cytosol. N-Ribosylnicotinamide:orthophosphate ribosyltransferase (EC 2.4.2.1), no gene assigned.
- H2O + Nicotinamide -> NH3 + Niacin in the cytosol. Nicotinamide amidohydrolase (EC 3.5.1.19), no gene assigned.
- ATP + Nicotinate ribonucleotide <-> PPi + Deamido-NAD in the cytosol. ATP:nicotinamide-nucleotide adenylyltransferase (EC 2.7.7.1, 2.7.7.18), no gene assigned.
- H2O + ATP + L-Glutamine + Deamido-NAD -> NAD + PPi + AMP + L-Glutamate in the cytosol. Deamido-NAD+:L-glutamine amido-ligase (AMP-forming) (EC 6.3.5.1), no gene assigned.
- H2O + Deamido-NAD -> AMP + Nicotinate ribonucleotide in the cytosol. Deamino-NAD+ nucleotidohydrolase (EC 3.6.1.9, 3.6.1.22), no gene assigned.
- H2O + Nicotinate ribonucleotide -> Phosphate + H+ + Nicotinate D-ribonucleoside in the cytosol. Nicotinate D-ribonucleotide phosphohydrolase (EC 3.1.3.5), no gene assigned.
- H2O + Nicotinamide ribonucleotide -> Phosphate + H+ + N-Ribosylnicotinamide in the cytosol. Nicotinamide ribonucleotide phosphohydrolase (EC 3.1.3.5), no gene assigned.
- H2O + N-Ribosylnicotinamide -> H+ + D-Ribose + Nicotinamide in the cytosol. N-Ribosylnicotinamide ribohydrolase (EC 3.2.2.1), no gene assigned.
- ATP + NAD -> NADP + ADP in the cytosol. ATP:NAD+ 2'-phosphotransferase (EC 2.7.1.23), no gene assigned.
- O2 + L-Aspartate -> H2O2 + H+ + Iminoaspartate in the cytosol. L-aspartate oxidase (EC 1.4.3.16), no gene assigned.
- Glycerone-phosphate + Iminoaspartate -> 2 H2O + Phosphate + H+ + Quinolinate in the cytosol. quinolinate synthase (EC 2.5.1.72), no gene assigned.

Subsystem: Nicotinate and nicotinamide metabolism